Coenzyme metabolism > iron-sulfur cluster assembly machinery > plastidial SUF system > transfer phase > scaffold protein (SUF-A)
Brassica napus, MapMan bin assignment (PLAZA 5.0)

Identifier: 7.11.1.2.1
Parent bin: Coenzyme metabolism > iron-sulfur cluster assembly machinery > plastidial SUF system > transfer phase

Genes assigned to this bin (4):
- A06p07270
- A08p33930
- C05p08790
- C08p13740
